Pyridoxine 5'-phosphate biosynthesis in Accipiter nisus

Class: Cofactor biosynthesis. Proteins placed by automatic annotation (unreviewed entries).

Sub-pathway: pyridoxine 5'-phosphate from D-erythrose 4-phosphate
Step 3 of 5: phosphoserine transaminase (EC 2.6.1.52). Genes: ENSANIG00000002156.1 (A0A8B9M3P3)
  O-phospho-L-serine + 2-oxoglutarate = 3-phosphooxypyruvate + L-glutamate [RHEA:14329]
